Necroptosis - Molothrus aeneus (bronzed cowbird)
KEGG pathway maen04217
Organism: Molothrus aeneus (bronzed cowbird) (Eukaryotes > Animals > Birds > Passeriformes)
The steps and any description are KEGG's general ones. This genome's genes are matched to them by orthology.
Only part of this genome's gene assignments is listed here.
Class: Cellular Processes > Cell growth and death

Necroptosis is a programmed form of necrosis. It can be initiated by different stimuli, such as tumor necrosis factor (TNF), TNF-related apoptosis-inducing ligand (TRAIL), Fas ligand (FasL), interferon (IFN), LPS, viral DNA or RNA, DNA-damage agent and requires the kinase activity of receptor-interacting protein 1 (RIPK1) and RIPK3. Its execution involves ROS generation, calcium overload, the opening of the mitochondrial permeability transition pore, mitochondrial fission, inflammatory response and chromatinolysis. Necroptosis participates in many pathogenesis of diseases, including neurological diseases, retinal disorders, acute kidney injury, inflammatory diseases and microbial infections.

Interactions and regulation (reference wiring, genes placed by orthology):
- CYBB activates CAMK2D group (CAMK2D, CAMK2G, CAMK2A, CAMK2B).
- CAMK2D group indirectly activates the complex of SLC25A6/SLC25A4/SLC25A5 + VDAC1/VDAC2/VDAC3 + PPID.
- TNFRSF1A activates TRADD.
- TRADD binds TRAF2/TRAF5.
- TRAF2/TRAF5 binds XIAP/136553317 [BIRC2_3].
- SPATA2 activates CYLD/136555727 [CYLD].
- CFLAR inhibits 136558785 [CASP8].
- 136558785 [CASP8] inhibits CYLD/136555727 [CYLD].
- The complex of VDAC1/VDAC2/VDAC3 + PPID binds SLC25A6/SLC25A4/SLC25A5.
- FASLG activates FAS.
- IFNG activates IFNAR2/IFNGR1/IFNGR2.
- IFNAR2/IFNGR1/IFNGR2 activates JAK1/JAK2/TYK2.
- JAK1/JAK2/TYK2 activates STAT1 group (STAT1, STAT3, STAT4, STAT6, 136567256 [STAT5B]).
- Calcium cation activates 136557477 [PLA2G4] and CAPN11/CAPN1/CAPN2.
- MAPK10/MAPK8/MAPK9 indirectly inhibits FTH1.
- PARP1 activates Calcium cation.
- TLR3 activates TICAM1.
- MLKL activates PGAM5.
- CHMP2A group (CHMP2A, CHMP1A, CHMP1B, CHMP5, CHMP7) binds MLKL.
- MLKL activates TRPM7.

Genes:
- GLUD1 (136559170): glutamate dehydrogenase (NAD(P)+) [K00261; EC 1.4.1.3]
- FTH1 (136557680): ferritin heavy chain [K00522; EC 1.16.3.1]
- CAPN11 (136554542): calpain-1 [K01367; EC 3.4.22.52]
- CAPN1 (136570158): calpain-1 [K01367; EC 3.4.22.52]
- GLUL (136559886): glutamine synthetase [K01915; EC 6.3.1.2]
- 136564670: glutamine synthetase [K01915; EC 6.3.1.2]
- BCL2 (136562440): apoptosis regulator Bcl-2 [K02161]
- TNFRSF1A (136569186): tumor necrosis factor receptor superfamily member 1A [K03158]
- TRADD (136561381): tumor necrosis factor receptor type 1-associated DEATH domain protein [K03171]
- TRAF2 (136564649): TNF receptor-associated factor 2 [K03173; EC 2.3.2.27]
- CAPN2 (136555285): calpain-2 [K03853; EC 3.4.22.53]
- FASLG (136559809): tumor necrosis factor ligand superfamily member 6 [K04389]
- FAS (136559532): tumor necrosis factor receptor superfamily member 6 [K04390]
- 136558785: caspase-8-like isoform X1 [K04398; EC 3.4.22.61]
- MAPK10 (136555388): mitogen-activated protein kinase 8/9/10 (c-Jun N-terminal kinase) [K04440; EC 2.7.11.24]
- MAPK8 (136559758): mitogen-activated protein kinase 8/9/10 (c-Jun N-terminal kinase) [K04440; EC 2.7.11.24]
- MAPK9 (136563238): mitogen-activated protein kinase 8/9/10 (c-Jun N-terminal kinase) [K04440; EC 2.7.11.24]
- JAK2 (136568749): Janus kinase 2 [K04447; EC 2.7.10.2]
- CAMK2D (136556288): calcium/calmodulin-dependent protein kinase (CaM kinase) II [K04515; EC 2.7.11.17]
- CAMK2G (136559760): calcium/calmodulin-dependent protein kinase (CaM kinase) II [K04515; EC 2.7.11.17]
- CAMK2A (136563176): calcium/calmodulin-dependent protein kinase (CaM kinase) II [K04515; EC 2.7.11.17]
- CAMK2B (136567609): calcium/calmodulin-dependent protein kinase (CaM kinase) II [K04515; EC 2.7.11.17]
- IL1B (136567730): interleukin 1 beta [K04519]
- IFNG (136556838): interferon gamma [K04687]
- STAT3 (136567247): signal transducer and activator of transcription 3 [K04692]
- TNFSF10 (136560539): tumor necrosis factor ligand superfamily member 10 [K04721]
- CFLAR (136558670): CASP8 and FADD-like apoptosis regulator [K04724]
- XIAP (136562630): E3 ubiquitin-protein ligase XIAP [K04725; EC 2.3.2.27]
- AIFM1 (136562444): apoptosis-inducing factor 1 [K04727; EC 1.-.-.-]
- TRPM7 (136562385): transient receptor potential cation channel subfamily M member 7 [K04982; EC 2.7.11.1]
- IFNAR2 (136553809): interferon receptor 2 [K05131]
- IFNGR1 (136554694): interferon gamma receptor 1 [K05132]
- IFNGR2 (136553804): interferon gamma receptor 2 [K05133]
- TLR3 (136556027): toll-like receptor 3 [K05401]
- TICAM1 (136567005): toll-like receptor adapter molecule 1 [K05842]
- VDAC1 (136562984): voltage-dependent anion channel protein 1 [K05862]
- SLC25A6 (136553554): solute carrier family 25 (mitochondrial adenine nucleotide translocator), member 4/5/6/31 [K05863]
- SLC25A4 (136555563): solute carrier family 25 (mitochondrial adenine nucleotide translocator), member 4/5/6/31 [K05863]
- SLC25A5 (136562506): solute carrier family 25 (mitochondrial adenine nucleotide translocator), member 4/5/6/31 [K05863]
- PPID (136555507): peptidyl-prolyl isomerase D [K05864; EC 5.2.1.8]
- 136555727: ubiquitin carboxyl-terminal hydrolase CYLD [K08601; EC 3.4.19.12]
- CYLD (136561072): ubiquitin carboxyl-terminal hydrolase CYLD [K08601; EC 3.4.19.12]
- MLKL (136561395): mixed lineage kinase domain-like [K08849; EC 2.7.11.1]
- TRAF5 (136555244): TNF receptor-associated factor 5 [K09849]
- HMGB1 (136553391): high mobility group protein B1 [K10802]
- JAK1 (136559970): Janus kinase 1 [K11217; EC 2.7.10.2]
- TYK2 (136569958): non-receptor tyrosine-protein kinase TYK2 [K11219; EC 2.7.10.2]
- STAT1 (136558635): signal transducer and activator of transcription 1 [K11220]
- STAT4 (136558577): signal transducer and activator of transcription 4 [K11222]
- 136567256: signal transducer and activator of transcription 5B [K11224]
- STAT6 (136567933): signal transducer and activator of transcription 6 [K11225]
- TNFAIP3 (136553929): tumor necrosis factor, alpha-induced protein 3 [K11859; EC 3.4.19.12]
- CHMP2A (136571128): charged multivesicular body protein 2A [K12191]
- CHMP1A (136561134): charged multivesicular body protein 1 [K12197]
- CHMP1B (136562624): charged multivesicular body protein 1 [K12197]
- CHMP5 (136563186): charged multivesicular body protein 5 [K12198]
- SMPD1 (136553819): sphingomyelin phosphodiesterase [K12350; EC 3.1.4.12]
- VDAC2 (136559183): voltage-dependent anion channel protein 2 [K15040]
- VDAC3 (136567613): voltage-dependent anion channel protein 3 [K15041]
- CHMP7 (136567685): charged multivesicular body protein 7 [K15053]
- PGAM5 (136564528): serine/threonine-protein phosphatase PGAM5 [K15637; EC 3.1.3.16]
- 136553317: baculoviral IAP repeat-containing protein 2/3 [K16060]
- 136557477: cytosolic phospholipase A2 epsilon-like [K16342; EC 3.1.1.4]
- SPATA2 (136563962): spermatogenesis-associated protein 2 [K17595]
- CYBB (136571304): NADPH oxidase 2 [K21421; EC 1.-.-.-]
- PARP1 (136554339): poly [ADP-ribose] polymerase 1 [K24070; EC 2.4.2.30]
